Organism: Enterococcus canintestini. Proteins placed by automatic annotation (unreviewed entries).

Sub-pathway: FMN from riboflavin (ATP route)
Step 1 of 1: riboflavin kinase (EC 2.7.1.26); FAD synthase (EC 2.7.7.2). Genes: AKL21_08130 (A0A267HSD0)
  riboflavin + ATP = FMN + ADP + H(+) [RHEA:14357]
  FMN + ATP + H(+) = FAD + diphosphate [RHEA:17237]

Pathway: FMN biosynthesis (cofactor biosynthesis) in Enterococcus canintestini.
